Protein modification > phosphorylation > TKL protein kinase superfamily > RLCK-VIII receptor-like protein kinase families
Oryza sativa Kitaake, MapMan bin assignment (PLAZA 5.0)

Identifier: 18.4.1.38
Parent bin: Protein modification > phosphorylation > TKL protein kinase superfamily
Child terms with annotated genes: Protein modification > phosphorylation > TKL protein kinase superfamily > RLCK-VIII receptor-like protein kinase families > receptor-like protein kinase (RLCK-VIII) (10); Protein modification > phosphorylation > TKL protein kinase superfamily > RLCK-VIII receptor-like protein kinase families > receptor-like protein kinase (RLCK-VIII-sis) (1)

Protein modification > phosphorylation > TKL protein kinase superfamily > RLCK-VIII receptor-like protein kinase families > receptor-like protein kinase (RLCK-VIII) (10):
OsKitaake02g213100, OsKitaake01g145900, OsKitaake01g435500, OsKitaake04g179100, OsKitaake03g317800, OsKitaake09g162800, OsKitaake05g026400, OsKitaake01g150900, OsKitaake03g096500, OsKitaake03g411200

Protein modification > phosphorylation > TKL protein kinase superfamily > RLCK-VIII receptor-like protein kinase families > receptor-like protein kinase (RLCK-VIII-sis) (1):
OsKitaake02g008900
